AGORA2 Vibrio campbellii ATCC BAA 1116: Vitamin B12 metabolism
Organism: Vibrio campbellii ATCC BAA 1116
15 reactions and 13 genes.

1. Cobinamide adenyltransferase (CBIAT), EC 2.5.1.17
   ATP + Cobinamide + H+ <-> Adenosyl cobinamide + triphosphate(5-)  (cytosol)
   Genes: Vibrio_campbellii_ATCC_BAA_1116__.RAST.CDS.3324 or Vibrio_campbellii_ATCC_BAA_1116__.RAST.CDS.5043
   MetaNetX MNXR81868

2. Adenosyl cobinamide kinase (ADOCBIK), EC 2.7.1.156
   Adenosyl cobinamide + ATP -> Adenosyl cobinamide phosphate + ADP + H+  (cytosol)
   Genes: Vibrio_campbellii_ATCC_BAA_1116__.RAST.CDS.586
   MetaNetX MNXR81559

3. Adenosyl cobinamide phosphate guanyltransferase (ACBIPGT), EC 2.7.1.156
   Adenosyl cobinamide phosphate + GTP + H+ -> Adenosine-GDP-cobinamide + Diphosphate  (cytosol)
   Genes: Vibrio_campbellii_ATCC_BAA_1116__.RAST.CDS.586
   MetaNetX MNXR356

4. Adenosylcobalamin 5-phosphate synthase (ADOCBLS), EC 3.1.3.73
   Adenosine-GDP-cobinamide + N1-(alpha-D-ribosyl)-5,6-dimethylbenzimidazole -> Adenosylcobalamin + GMP + H+  (cytosol)
   Genes: Vibrio_campbellii_ATCC_BAA_1116__.RAST.CDS.587
   MetaNetX MNXR81563

5. Adenosyl cobinamide kinase (GTP) (ADOCBIK2), EC 2.7.1.156
   Adenosyl cobinamide + GTP -> Adenosyl cobinamide phosphate + GDP + H+  (cytosol)
   Genes: Vibrio_campbellii_ATCC_BAA_1116__.RAST.CDS.586
   MetaNetX MNXR85460

6. Oxygen Independent coproporphyrinogen-III oxidase (CPPPGO2), EC 1.3.99.22
   2 S-Adenosyl-L-methionine + Coproporphyrinogen III -> 2 CO2 + 2 5-Deoxyadenosine + 2 L-methionine + Protoporphyrinogen IX  (cytosol)
   Genes: Vibrio_campbellii_ATCC_BAA_1116__.RAST.CDS.2085
   MetaNetX MNXR1273

7. protoporphyrinogen oxidase (anaerobic) (PPPGO3), EC 1.3.3.4
   3 Fumarate + Protoporphyrinogen IX -> Protoporphyrin + 3 Succinate  (cytosol)
   Genes: Vibrio_campbellii_ATCC_BAA_1116__.RAST.CDS.2181
   MetaNetX MNXR69778

8. cob(I)yrinic acid a,c-diamide adenosyltransferase (CYRDAAT), EC 2.5.1.17
   ATP + Cob(I)yrinate a,c diamide + H+ -> Adenosyl cobyrinate diamide + triphosphate(5-)  (cytosol)
   Genes: Vibrio_campbellii_ATCC_BAA_1116__.RAST.CDS.3324 or Vibrio_campbellii_ATCC_BAA_1116__.RAST.CDS.5043
   MetaNetX MNXR82082

9. adenosylcobyric acid synthase (glutamine-hydrolysing) (ADCYRS), EC 6.3.5.10
   Adenosyl cobyrinate diamide + 4 ATP + 4 L-glutamine + 4 H2O -> adenosyl-cobyric acid + 4 ADP + 4 L-glutamate + 4 H+ + 4 phosphate  (cytosol)
   Genes: Vibrio_campbellii_ATCC_BAA_1116__.RAST.CDS.4660
   MetaNetX MNXR81554

10. adenosylcobinamide-phosphate synthase (ADCPS1), EC 6.3.1.10
   adenosyl-cobyric acid + 1-Aminopropan-2-ol + ATP -> Adenosyl cobinamide + ADP + H+ + phosphate  (cytosol)
   Genes: Vibrio_campbellii_ATCC_BAA_1116__.RAST.CDS.1752
   MetaNetX MNXR81553

11. adenosylcobinamide-phosphate synthase (ADCPS2), EC 6.3.1.10
   adenosyl-cobyric acid + D-1-Aminopropan-2-ol O-phosphate + ATP -> Adenosyl cobinamide phosphate + ADP + H+ + phosphate  (cytosol)
   Genes: Vibrio_campbellii_ATCC_BAA_1116__.RAST.CDS.1752
   MetaNetX MNXR469

12. alpha-ribazole 5-phosphate phosphatase (RZ5PP), EC 3.1.3.-
   N1-(5-Phospho-alpha-D-ribosyl)-5,6-dimethylbenzimidazole + H2O -> phosphate + N1-(alpha-D-ribosyl)-5,6-dimethylbenzimidazole  (cytosol)
   Genes: Vibrio_campbellii_ATCC_BAA_1116__.RAST.CDS.585
   MetaNetX MNXR4671

13. sirohydrochlorin ferrochelatase (SHCHF), EC 2.1.1.107, 1.3.1.76, 4.99.1.4
   Fe2+ + sirohydrochlorin -> 3 H+ + Siroheme  (cytosol)
   Genes: Vibrio_campbellii_ATCC_BAA_1116__.RAST.CDS.356
   MetaNetX MNXR69900

14. S adenosyl L methionine uroporphyrinogen III C methyltransferase (UPP3MT3)
   S-Adenosyl-L-methionine + Uroporphyrinogen III <-> S-Adenosyl-L-homocysteine + H+ + Precorrin 1  (cytosol)
   Genes: Vibrio_campbellii_ATCC_BAA_1116__.RAST.CDS.4794 or Vibrio_campbellii_ATCC_BAA_1116__.RAST.CDS.1902 or Vibrio_campbellii_ATCC_BAA_1116__.RAST.CDS.4697
   MetaNetX MNXR5475

15. S adenosyl L methionine precorrin 1 C methyltransferase (P1CM)
   S-Adenosyl-L-methionine + Precorrin 1 <-> S-Adenosyl-L-homocysteine + dihydrosirohydrochlorin  (cytosol)
   Genes: Vibrio_campbellii_ATCC_BAA_1116__.RAST.CDS.4697 or Vibrio_campbellii_ATCC_BAA_1116__.RAST.CDS.4794 or Vibrio_campbellii_ATCC_BAA_1116__.RAST.CDS.1902
   MetaNetX MNXR6043